# Vancomycin resistance - Pullulanibacillus sp. KACC 23026
KEGG pathway puk01502
Organism: Pullulanibacillus sp. KACC 23026 (Prokaryotes > Bacteria > Bacilli > Pullulanibacillus)
Genes are placed on KEGG's reference pathway by orthology. The organism may not use every step.
Class: Human Diseases > Drug resistance: antimicrobial

Genes
* PU629_14660: D-alanine--D-alanine ligase [K01921; EC 6.3.2.4]
* alr (PU629_20975): alanine racemase [K01775; EC 5.1.1.1]
* PU629_16145: UDP-N-acetylmuramoyl-tripeptide--D-alanyl-D-alanine ligase [K01929; EC 6.3.2.10]
* mraY (PU629_16140): phospho-N-acetylmuramoyl-pentapeptide-transferase [K01000; EC 2.7.8.13]
* mraY (PU629_21295): phospho-N-acetylmuramoyl-pentapeptide-transferase [K01000; EC 2.7.8.13]
* PU629_01560: undecaprenyldiphospho-muramoylpentapeptide beta-N-acetylglucosaminyltransferase [K02563; EC 2.4.1.227]
* PU629_15185: M15 family metallopeptidase [K07260; EC 3.4.17.14]
